Pathway: Cyanoamino acid metabolism - Turicibacter bilis
KEGG pathway tbb00460
Organism: Turicibacter bilis (Prokaryotes > Bacteria > other Bacillota > Turicibacter)
The steps and any description are KEGG's general ones. This genome's genes are matched to them by orthology.
Class: Metabolism > Metabolism of other amino acids

## Reactions
  L-Asparagine => L-Aspartate. L-Asparagine + H2O <=> L-Aspartate + Ammonia (R00485, EC 3.5.1.1). Catalysed by L-asparaginase: J0J69_02380.
  Dhurrin => (S)-4-Hydroxymandelonitrile. Dhurrin + H2O <=> (S)-4-Hydroxymandelonitrile + beta-D-Glucose (R10035, EC 3.2.1.21). Catalysed by beta-glucosidase: J0J69_10060.
  Glycine <=> L-Serine. 5,10-Methylenetetrahydrofolate + Glycine + H2O <=> Tetrahydrofolate + L-Serine (R00945, EC 2.1.2.1). Catalysed by glycine hydroxymethyltransferase: J0J69_09330.
  Prunasin => Mandelonitrile. Prunasin + H2O <=> Mandelonitrile + D-Glucose (R02558, EC 3.2.1.21). Catalysed by beta-glucosidase: J0J69_10060.
  Amygdalin => Prunasin. Prunasin + D-Glucose <=> Amygdalin + H2O (R02985, EC 3.2.1.21). Catalysed by beta-glucosidase: J0J69_10060.
  Lotaustralin => (2R)-2-Hydroxy-2-methylbutanenitrile. Lotaustralin + H2O <=> (2R)-2-Hydroxy-2-methylbutanenitrile + beta-D-Glucose (R10039, EC 3.2.1.21). Catalysed by beta-glucosidase: J0J69_10060.
  Linamarin => Acetone cyanohydrin. Linamarin + H2O <=> Acetone cyanohydrin + beta-D-Glucose (R10040, EC 3.2.1.21). Catalysed by beta-glucosidase: J0J69_10060.
